Coenzyme A biosynthesis in Jiangella rhizosphaerae

Class: Cofactor biosynthesis. Proteins placed by automatic annotation (unreviewed entries).

Sub-pathway: CoA from (R)-pantothenate
Step 1 of 5: pantothenate kinase (EC 2.7.1.33). Genes: DY240_22740 (A0A418KKT1), coaX (DY240_06680, A0A418KUN9)
  (R)-pantothenate + ATP = (R)-4'-phosphopantothenate + ADP + H(+) [RHEA:16373]
Step 3 of 5: phosphopantothenoylcysteine decarboxylase (EC 4.1.1.36); phosphopantothenate--cysteine ligase (CTP) (EC 6.3.2.5). Genes: coaBC (DY240_12225, A0A418KRI4)
  N-[(R)-4-phosphopantothenoyl]-L-cysteine + H(+) = (R)-4'-phosphopantetheine + CO2 [RHEA:16793]
  (R)-4'-phosphopantothenate + L-cysteine + CTP = N-[(R)-4-phosphopantothenoyl]-L-cysteine + CMP + diphosphate + H(+) [RHEA:19397]
Step 4 of 5: pantetheine-phosphate adenylyltransferase (EC 2.7.7.3). Genes: coaD (DY240_26075, A0A418KJ28)
  (R)-4'-phosphopantetheine + ATP + H(+) = 3'-dephospho-CoA + diphosphate [RHEA:19801]
Step 5 of 5: dephospho-CoA kinase (EC 2.7.1.24). Genes: coaE (DY240_15365, A0A418KPS2)
  3'-dephospho-CoA + ATP = ADP + CoA + H(+) [RHEA:18245]
